Organism: Sedimentibacter saalensis. Proteins placed by automatic annotation (unreviewed entries).

Sub-pathway: protein N(6)-(lipoyl)lysine from lipoate
Step 1 of 2: lipoate--protein ligase (EC 6.3.1.20). Genes: LY60_03021 (A0A562J4S2), LY60_03049 (A0A562J514), LY60_01262 (A0A562JEB2)
  L-lysyl-[lipoyl-carrier protein] + (R)-lipoate + ATP = N(6)-[(R)-lipoyl]-L-lysyl-[lipoyl-carrier protein] + AMP + diphosphate + H(+) [RHEA:49288]

Pathway: protein lipoylation via exogenous pathway (protein modification) in Sedimentibacter saalensis.
